IMP biosynthesis via salvage pathway in Ophiobolus disseminans

Class: Purine metabolism. Proteins placed by automatic annotation (unreviewed entries).

Other members. Genes: CC86DRAFT_315003 (A0A6A7AFQ4)
